Lanosterol biosynthesis in Urocitellus parryii

Class: Terpene metabolism. Proteins placed by automatic annotation (unreviewed entries).

Sub-pathway: lanosterol from farnesyl diphosphate
Step 1 of 3: squalene synthase (EC 2.5.1.21). Genes: FDFT1 (A0A8D2INU9)
  2 (2E,6E)-farnesyl diphosphate + NADH + H(+) = squalene + 2 diphosphate + NAD(+) [RHEA:32299]
  2 (2E,6E)-farnesyl diphosphate + NADPH + H(+) = squalene + 2 diphosphate + NADP(+) [RHEA:32295]
  presqualene diphosphate + NADPH + H(+) = squalene + diphosphate + NADP(+) [RHEA:22232]
  presqualene diphosphate + NADH + H(+) = squalene + diphosphate + NAD(+) [RHEA:22228]
  2 (2E,6E)-farnesyl diphosphate = presqualene diphosphate + diphosphate [RHEA:22672]
Step 2 of 3: squalene monooxygenase (EC 1.14.14.17). Genes: SQLE (A0A8D2HBL4)
  squalene + reduced [NADPH--hemoprotein reductase] + O2 = (S)-2,3-epoxysqualene + oxidized [NADPH--hemoprotein reductase] + H2O + H(+) [RHEA:25282]
